Organism: Rattus norvegicus (translated from human by orthology)

Regulation collected from pathway and interaction resources:
1. Phosphorylation at Thr558 by Lrrk2 [HPRD, KEA, PhosphoSite, REACH, SIGNOR, Sparser, phosphoELM; PMID 15634677, 17447891, 9516463, 9856983, 18973807, 19027715, 19152505, 19570025, 19740074, 19890007, 20696313, 20949042, 21603132, 8537411]; Rock2 [HPRD, KEA, NCI-PID, PhosphoSite, REACH, RLIMS-P, Sparser, dbPTM, phosphoELM; PMID 15634677, 19144319, 9456324, 9516463, 9856983, 16601072, 18493596, 21242007, 22479572, 19255442]; Prkcq [HPRD, KEA, PhosphoNetworks, PhosphoSite, REACH, SIGNOR, phosphoELM; PMID 15634677, 17447891, 9516463, 9856983, 21546114]; Rhoa [REACH, SIGNOR; PMID 10631797, 11867620, 35267019, 9856983]; Rock1 [HPRD, KEA, PhosphoSite, REACH, SIGNOR, phosphoELM; PMID 15634677, 9516463, 9856983]; Stk10 [HPRD, PhosphoSite, SIGNOR, dbPTM, phosphoELM; PMID 19255442]; Rock1 [SIGNOR; PMID 9856983]; Prkcq [SIGNOR; PMID 9856983]; Stk10 [SIGNOR; PMID 19255442]; Cdc42bpb [SIGNOR; PMID 10947843]; Prkaca [HPRD, PhosphoSite, phosphoELM]; Slk [PhosphoSite]; Grk2 [HPRD, PhosphoSite, phosphoELM]; Map3k8 [HPRD, PhosphoSite, phosphoELM]; Map4k4 [PhosphoSite]; Prkx [HPRD, PhosphoSite, phosphoELM]

Target: Msn
Identifier: O35763
Protein name: Moesin